L-histidine degradation into L-glutamate in Monodon monoceros

Class: Amino-acid degradation. Proteins placed by automatic annotation (unreviewed entries).

Sub-pathway: N-formimidoyl-L-glutamate from L-histidine
Step 1 of 3: histidine ammonia-lyase (EC 4.3.1.3). Genes: HAL (A0A8C6BKT9)
  L-histidine = trans-urocanate + NH4(+) [RHEA:21232]
Step 2 of 3: urocanate hydratase (EC 4.2.1.49). Genes: UROC1 (A0A8C6BQ61)
  4-imidazolone-5-propanoate = trans-urocanate + H2O [RHEA:13101]
Step 3 of 3: imidazolonepropionase (EC 3.5.2.7). Genes: AMDHD1 (A0A4V5PAI5)
  4-imidazolone-5-propanoate + H2O = N-formimidoyl-L-glutamate [RHEA:23660]

Not placed at a step:
Other members. Genes: FTCD (A0A8C6AF53), UROC1 (A0A8C6BWB0)
